Carbohydrate-active enzymes of one genome, by CAZy family (locus or protein name [GenBank protein]).
Glycoside Hydrolases (GH) in 22 proteins; GlycosylTransferases (GT) in 39 proteins; Carbohydrate Esterases (CE) in 10 proteins; Auxiliary Activitys (AA) in 2 proteins; Carbohydrate-Binding Modules (CBM) in 12 proteins

GH1 (1): CG482_004610 [AWC31767.1]
GH3 (1): CG482_004480 [AWC31745.1]
GH4 (1): CG482_020760 [AWC34566.1]
GH13 (2): CG482_002160 [AWC31380.1]; CG482_005360 [AWC31902.1]
GH18+CBM2 (1): CG482_002250 [AWC31397.1]
GH23 (2): CG482_022745 [AWC35074.1]; CG482_007830 [AWC32344.1]
GH25 (3): CG482_012135 [AWC33058.1]; CG482_009570 [AWC32648.1]; CG482_013305 [AWC33256.1]
GH39 (1): CG482_004475 [AWC31744.1]
GH73 (3): CG482_019090 [AWC34954.1]; CG482_022315 [AWC34998.1]; CG482_008115 [AWC32394.1]
GH126 (1): CG482_020790 [AWC34571.1]
GH170 (2): CG482_003930 [AWC31662.1]; CG482_003825 [AWC31643.1]
GT1 (2): CG482_008780 [AWC32514.1]; CG482_008775 [AWC32513.1]
GT2 (11): CG482_007810 [AWC32340.1]; CG482_009280 [AWC34875.1]; CG482_021755 [AWC34751.1]; CG482_005670 [AWC34849.1]; CG482_021785 [AWC34757.1]; CG482_005650 [AWC34848.1]; CG482_018730 [AWC34235.1]; CG482_021770 [AWC34754.1]; CG482_020855 [AWC34967.1]; CG482_021020 [AWC34615.1]; CG482_006505 [AWC34855.1]
GT2+GT2 (3): CG482_010340 [AWC32776.1]; CG482_010335 [AWC32775.1]; CG482_010080 [AWC32733.1]
GT4 (7): CG482_011390 [AWC32947.1]; CG482_011370 [AWC32945.1]; CG482_007815 [AWC32341.1]; CG482_007820 [AWC32342.1]; CG482_021710 [AWC34743.1]; CG482_021015 (fragment) [AWC34614.1]; CG482_007305 (BshA) [AWC32246.1]
GT5 (1): CG482_019370 [AWC34348.1]
GT26 (1): CG482_021705 [AWC34742.1]
GT28 (3): CG482_002500 [AWC31442.1]; CG482_009525 [AWC32639.1]; CG482_014465 (MurG) [AWC33469.1]
GT35 (1): CG482_019365 [AWC34347.1]
GT51 (6): CG482_007375 [AWC32259.1]; CG482_009580 [AWC32649.1]; CG482_006910 [AWC32174.1]; CG482_021495 [AWC34705.1]; CG482_002755 [AWC31472.1]; CG482_004815 [AWC31803.1]
GT119 (4): CG482_014470 [AWC34921.1]; CG482_014935 [AWC33552.1]; CG482_015950 [AWC33742.1]; CG482_005605 [AWC31947.1]
CE4 (8): CG482_008425 [AWC32452.1]; CG482_013950 [AWC33372.1]; CG482_015190 [AWC33601.1]; CG482_020740 [AWC34563.1]; CG482_012700 [AWC33160.1]; CG482_002425 (PdaA) [AWC31430.1]; CG482_000870 (PdaB) [AWC31189.1]; CG482_011030 [AWC32884.1]
CE9 (1): CG482_015445 (NagA) [AWC34935.1]
CE14 (1): CG482_007300 (Bshb1) [AWC32245.1]
AA10 (1): CG482_010685 [AWC32833.1]
AA10+CBM5 (1): CG482_012080 [AWC33047.1]
CBM34+GH13 (1): CG482_015255 [AWC33614.1]
CBM50 (4): CG482_007060 [AWC32202.1]; CG482_017640 (SpoviD) [AWC34044.1]; CG482_007025 [AWC32196.1]; CG482_017460 [AWC34013.1]
CBM50+CBM50 (1): CG482_010185 [AWC32749.1]
CBM50+CBM50+GH18 (1): CG482_012640 [AWC33150.1]
CBM68+CBM48+GH13 (1): CG482_018665 (PulA) [AWC34223.1]
CBMnc+GH13 (1): CG482_019385 [AWC34351.1]

This is Bacillus cytotoxicus CH_25.